MapMan bin: Photosynthesis > photophosphorylation > ATP synthase complex > assembly
Species: Brassica oleracea
Database: MapMan bin assignment (PLAZA 5.0)
Identifier: 1.1.9.3
Parent bin: Photosynthesis > photophosphorylation > ATP synthase complex
Child terms with annotated genes: Photosynthesis > photophosphorylation > ATP synthase complex > assembly > assembly factor (CGL160) (2); Photosynthesis > photophosphorylation > ATP synthase complex > assembly > assembly factor (BFA1) (1); Photosynthesis > photophosphorylation > ATP synthase complex > assembly > assembly factor (BFA3) (5)

Photosynthesis > photophosphorylation > ATP synthase complex > assembly > assembly factor (CGL160) (2):
BolC4t27520H, BolC3t14422H

Photosynthesis > photophosphorylation > ATP synthase complex > assembly > assembly factor (BFA1) (1):
- BolC7t44331H

Photosynthesis > photophosphorylation > ATP synthase complex > assembly > assembly factor (BFA3) (5):
- BolC1t00936H
- BolC1t00937H
- BolC2t11489H
- BolC4t23697H
- BolC8t51720H
